A KEGG organism pathway
Organism: Kordia antarctica (Prokaryotes > Bacteria > Bacteroidota > Kordia)
Derived from the reference map by orthology, which does not show that the pathway is active here.

Reactions
L-Aspartate => 4-Phospho-L-aspartate. ATP + L-Aspartate <=> ADP + 4-Phospho-L-aspartate (R00480, EC 2.7.2.4). Catalysed by aspartate kinase: lysC (IMCC3317_32650); bifunctional aspartokinase / homoserine dehydrogenase 1: thrA_1 (IMCC3317_13370), thrA_2 (IMCC3317_37290).
Sulfate => Adenylyl sulfate. ATP + Sulfate <=> Diphosphate + Adenylyl sulfate (R00529, EC 2.7.7.4). Catalysed by sulfate adenylyltransferase subunit 1: cysNC_1 (IMCC3317_08050), cysNC_2 (IMCC3317_37340); sulfate adenylyltransferase subunit 2: cysD_1 (IMCC3317_08060), cysD_2 (IMCC3317_37330).
Pyruvate + L-Aspartate 4-semialdehyde => (2S,4S)-4-Hydroxy-2,3,4,5-tetrahydrodipicolinate. L-Aspartate 4-semialdehyde + Pyruvate <=> (2S,4S)-4-Hydroxy-2,3,4,5-tetrahydrodipicolinate + H2O (R10147, EC 4.3.3.7). Catalysed by 4-hydroxy-tetrahydrodipicolinate synthase: dapA_1 (IMCC3317_01270).
(2S,4S)-4-Hydroxy-2,3,4,5-tetrahydrodipicolinate => 2,3,4,5-Tetrahydrodipicolinate. 2,3,4,5-Tetrahydrodipicolinate + NAD+ + H2O <=> (2S,4S)-4-Hydroxy-2,3,4,5-tetrahydrodipicolinate + NADH + H+ (R04198, EC 1.17.1.8). Catalysed by 4-hydroxy-tetrahydrodipicolinate reductase: dapB (IMCC3317_43980).
(2S,4S)-4-Hydroxy-2,3,4,5-tetrahydrodipicolinate => 2,3,4,5-Tetrahydrodipicolinate. 2,3,4,5-Tetrahydrodipicolinate + NADP+ + H2O <=> (2S,4S)-4-Hydroxy-2,3,4,5-tetrahydrodipicolinate + NADPH + H+ (R04199, EC 1.17.1.8). Catalysed by 4-hydroxy-tetrahydrodipicolinate reductase: dapB.

Other genes on the map
asd (IMCC3317_29680): Aspartate-semialdehyde dehydrogenase [K00133; EC 1.2.1.11]

Name of this pathway: Monobactam biosynthesis - Kordia antarctica
KEGG pathway kan00261
Class: Metabolism > Biosynthesis of other secondary metabolites
